Target: A0A8I6AIV4
Organism: Rattus norvegicus (translated from human by orthology)
Identifier: A0A8I6AIV4

Regulation collected from pathway and interaction resources:
Binding partners, no direction known: Atxn1 [HPRD, SPIKE; PMID 16713569]; Dctn1 [HPRD, Wang; PMID 9722614]; Dctn2 [HINT, Wang; PMID 33961781, 35271311]; Q6MG87 [HPRD, SPIKE; PMID 14667819, 16713569]